Guanine degradation in Donacobius atricapilla

Class: Purine metabolism. Proteins placed by automatic annotation (unreviewed entries).

Sub-pathway: xanthine from guanine
Step 1 of 1: guanine deaminase (EC 3.5.4.3). Genes: Gda (DONATR_R11412, A0A851JUM5)
  guanine + H2O + H(+) = xanthine + NH4(+) [RHEA:14665]
